# Cell cycle organisation > cytokinesis

Organism: Utricularia gibba
Source: MapMan bin assignment (PLAZA 5.0)

Cell cycle organisation > cytokinesis > preprophase microtubule organization (15):
- unitig_0.g190
- unitig_0.g2381
- unitig_21.g20467
- unitig_21.g20944
- unitig_26.g10265
- unitig_37.g12343
- unitig_37.g12719
- unitig_46.g18629
- unitig_52.g17359
- unitig_578.g16759
- unitig_744.g24378
- unitig_746.g26747
- unitig_748.g8423
- unitig_749.g13182
- unitig_899.g15235

Cell cycle organisation > cytokinesis > cell-plate formation (16):
- unitig_0.g2750
- unitig_22.g5601
- unitig_26.g9773
- unitig_52.g17214
- unitig_60.g25723
- unitig_699.g19333
- unitig_699.g19587
- unitig_736.g22417
- unitig_746.g26763
- unitig_748.g7125
- unitig_749.g13413
- unitig_749.g13779
- unitig_749.g14314
- unitig_8.g4994
- unitig_85.g27278
- unitig_899.g15221

Cell cycle organisation > cytokinesis > phragmoplast microtubule organization (6):
- unitig_85.g27332
- unitig_746.g26888
- unitig_749.g13445
- unitig_899.g15282
- unitig_22.g6167
- unitig_0.g2496

Cell cycle organisation > cytokinesis > phragmoplast disassembly (11):
- unitig_26.g9917
- unitig_0.g1523
- unitig_749.g14070
- unitig_27.g25295
- unitig_46.g18631
- unitig_699.g19546
- unitig_8.g3790
- unitig_85.g27255
- unitig_26.g9295
- unitig_26.g8950
- unitig_8.g3242

Cell cycle organisation > cytokinesis > endoplasmic reticulum (ER) reorganisation (17):
- unitig_0.g2336
- unitig_0.g2464
- unitig_0.g259
- unitig_0.g336
- unitig_22.g6591
- unitig_37.g11975
- unitig_46.g18809
- unitig_52.g17322
- unitig_60.g25568
- unitig_60.g25628
- unitig_62.g23756
- unitig_699.g19484
- unitig_748.g7169
- unitig_748.g7422
- unitig_748.g7632
- unitig_748.g8362
- unitig_8.g3680

Identifier: 13.4
Parent bin: Cell cycle organisation
Child terms with annotated genes: Cell cycle organisation > cytokinesis > preprophase microtubule organization (15); Cell cycle organisation > cytokinesis > cell-plate formation (16); Cell cycle organisation > cytokinesis > phragmoplast microtubule organization (6); Cell cycle organisation > cytokinesis > phragmoplast disassembly (11); Cell cycle organisation > cytokinesis > endoplasmic reticulum (ER) reorganisation (17)
